One subsystem of EMBL GEMs Brachybacterium faecium DSM 4810, a genome-scale metabolic model of Brachybacterium faecium DSM 4810: 7 reactions and 4 genes.
The model file names no subsystems; reactions are grouped by the subsystem or pathway that their identifiers have in BiGG, VMH, KEGG or MetaCyc, so a group may be only a fragment of its pathway.

1. 4 hydroxyphenylacetate 3 monooxygenase FADH2, EC 1.14.14.9
   FADH2 + O2 + 4-Hydroxyphenylacetate => FAD + H2O + 3-4-Dihydroxyphenylacetate  (cytosol)
   Genes: YP_003156093.1

2. 3 4 dihydroxyphenylacetate 2 3 dioxygenase, EC 1.13.11.15
   O2 + 3-4-Dihydroxyphenylacetate => H+ + 2-Hydroxy-5-carboxymethylmuconate-Semialdehyde  (cytosol)

3. 4 carboxy 2 hydroxymuconate 6 semialdehyde dehydrogenase, EC 1.2.1.60
   H2O + NAD+ + 2-Hydroxy-5-carboxymethylmuconate-Semialdehyde => 2 H+ + NADH + 5-Carboxymethyl-2-hydroxymuconate  (cytosol)

4. 4 hydroxyphenylacetate 3 monooxygenase nadh, EC 1.14.14.9
   H+ + NADH + O2 + 4-Hydroxyphenylacetate => H2O + NAD+ + 3-4-Dihydroxyphenylacetate  (cytosol)
   Genes: YP_003156093.1 or YP_003156095.1

5. 5 carboxy 2 oxohept 3 enedioate decarboxylation
   H+ + 5-Carboxy-2-oxohept-3-enedioate => CO2 + 2-Hydroxyhepta-2-4-dienedioate  (cytosol)
   Genes: YP_003153537.1

6. 2hh24dd hydratase
   H2O + 2-Hydroxyhepta-2-4-dienedioate => 4-Hydroxy-2-ketopimelate  (cytosol)

7. 4h2kpi Lyase, EC 4.1.2.52
   4-Hydroxy-2-ketopimelate => Pyruvate + Succinic semialdehyde  (cytosol)
   Genes: YP_003154063.1

Subsystem: 4 hydroxyphenylacetate catabolism